Starch and sucrose metabolism - Desulfobacula toluolica
KEGG pathway dto00500
Organism: Desulfobacula toluolica (Prokaryotes > Bacteria > Thermodesulfobacteriota > Desulfobacula)
The steps and any description are KEGG's general ones. This genome's genes are matched to them by orthology.
Class: Metabolism > Carbohydrate metabolism

[Glycogen biosynthesis, glucose-1P => glycogen/starch (module M00854, partly present)]
(1) D-Glucose 1-phosphate => UDP-glucose. UTP + D-Glucose 1-phosphate <=> Diphosphate + UDP-glucose (R00289, EC 2.7.7.9). Catalysed by UTP--glucose-1-phosphate uridylyltransferase: galU (TOL2_C05520).
(2) UDP-glucose => Amylose. Reaction R00292. No gene is listed for this step.
(3) From the substrate of step 1: D-Glucose 1-phosphate => ADP-glucose. Reaction R00948. No gene is listed for this step.
(4) ADP-glucose => Amylose. ADP-glucose + Amylose <=> ADP + Amylose (R02421, EC 2.4.1.21). Catalysed by starch synthase: glgA (TOL2_C24790).
(5) Amylose <=> Starch (R02110, EC 2.4.1.18). Catalysed by 1,4-alpha-glucan branching enzyme: glgB (TOL2_C24780).

[Glycogen degradation, glycogen => glucose-6P (module M00855, partly present)]
(1) Starch => D-Glucose 1-phosphate. Starch + Orthophosphate <=> Amylose + D-Glucose 1-phosphate (R02111, EC 2.4.1.1). Catalysed by glycogen phosphorylase: glgP (TOL2_C24750), glgP2 (TOL2_C24800).
(2) D-Glucose 1-phosphate <=> D-Glucose 6-phosphate (R08639, EC 5.4.2.2). Catalysed by phosphomannomutase / phosphoglucomutase: pgm (TOL2_C03070).

[Further reactions]
- D-Glucose 6-phosphate <=> D-Fructose 6-phosphate (R00771, EC 5.3.1.9). Catalysed by glucose-6-phosphate isomerase: pgi (TOL2_C21650).
- alpha-Maltose 1-phosphate => Amylose. alpha-Maltose 1-phosphate + Amylose(n) <=> Orthophosphate + Amylose(n+2) (R09994, EC 2.4.99.16). Catalysed by starch synthase (maltosyl-transferring): TOL2_C24810.
